Selenocysteinyl-tRNA(Sec) biosynthesis in Peptoclostridium litorale DSM 5388

Class: Aminoacyl-tRNA biosynthesis. Proteins placed by automatic annotation (unreviewed entries).

Sub-pathway: L-seryl-tRNA(Sec) from L-serine and tRNA(Sec)
Step 1 of 1: serine--tRNA ligase (EC 6.1.1.11). Genes: serS (CLIT_16c00160, A0A069RCM9)
  tRNA(Sec) + L-serine + ATP = L-seryl-tRNA(Sec) + AMP + diphosphate + H(+) [RHEA:42580]
  tRNA(Ser) + L-serine + ATP = L-seryl-tRNA(Ser) + AMP + diphosphate + H(+) [RHEA:12292]

Sub-pathway: selenocysteinyl-tRNA(Sec) from L-seryl-tRNA(Sec) (bacterial route)
Step 1 of 1: L-seryl-tRNA(Sec) selenium transferase (EC 2.9.1.1). Genes: selA (CLIT_23c03650, A0A069RBG1)
  L-seryl-tRNA(Sec) + selenophosphate + H(+) = L-selenocysteinyl-tRNA(Sec) + phosphate [RHEA:22728]
